MapMan bin: Lipid metabolism > lipid degradation > phospholipase activities > phospholipase C activities
Species: Brassica oleracea
Database: MapMan bin assignment (PLAZA 5.0)
Identifier: 5.7.2.3
Parent bin: Lipid metabolism > lipid degradation > phospholipase activities
Child terms with annotated genes: Lipid metabolism > lipid degradation > phospholipase activities > phospholipase C activities > phospholipase C (nPLC) (6)

Lipid metabolism > lipid degradation > phospholipase activities > phospholipase C activities > phospholipase C (nPLC) (6):
BolC1t03097H BolC1t05827H BolC4t27152H BolC5t29302H BolC5t34996H BolC8t49994H
